Disease: familial lipase maturation factor 1 deficiency
Species: Mus musculus
Database: Rat Genome Database disease ontology annotations
Description: A familial chylomicronemia syndrome characterized by hypertriglyceridemia, chylomicronemia, and decreased lipase activity that has material basis in homozygous mutation in the LMF1 gene on chromosome 16p13.3.
Identifier: DOID:0111422
Synonyms: combined lipase deficiency; familial LMF1 deficiency; lipoprotein lipase deficiency with hepatic triglyceride lipase deficiency; LMF1-related condition; LMF1-RELATED DISORDERS; Lpl And Hl Deficiency
Parent terms: is a autosomal recessive disease; is a familial chylomicronemia syndrome
Evidence codes: ISO sequence orthology

Genes annotated directly (2):
- Lpl (lipoprotein lipase): ISO from ClinVar PMID:25741868
- Lmf1 (lipase maturation factor 1): ISO from CTD; ISO from OMIM; ISO from ClinVar PMID:17994020
